Organism: Manihot esculenta
Source: CassavaCyc table of unknown date (computationally predicted pathway/genome database)

Steps:
1. citrate + coenzyme A + ATP => oxaloacetate + acetyl-CoA + phosphate + ADP (EC 2.3.3.8)
   enzyme: ATP-citrate synthase, encoded by Manes.03G205000, Manes.09G180100, Manes.12G026000, Manes.13G027700, Manes.15G000100

Genes (5): Manes.03G205000, Manes.09G180100, Manes.12G026000, Manes.13G027700, Manes.15G000100

The pathway described above is: acetyl-CoA biosynthesis III (from citrate)

Identifier: PWY-5172
Pathway class: Acetyl-CoA Biosynthesis
Part of: superpathway of acetyl-CoA biosynthesis
Evidence in the reference record: computational

Summary (from the reference record of this pathway):
Acetyl-CoA is a central metabolite that plays important roles in many aspects of metabolism. In plants, like in animals, mitochondrial acetyl-CoA feeds into the TCA cycle for the generation of energy and reducing power. In the plastid, acetyl-CoA serves as a substrate for de novo fatty acid biosynthesis. In the plant cell cytosol, acetyl-CoA, its derivative malonyl-CoA to be precise, is a precursor for the synthesis of very long chain fatty acids and many secondary metabolites including flavonoids and terpenoids. The distinct pools of acetyl-CoA are generated via different biosynthetic routes in plants. The mitochondrial and plastid acetyl-CoA pools are derived from pyruvate by pyruvate dehydrogenase complex (see pathway pyruvate decarboxylation to acetyl CoA), whereas, the cytosolic pool is derived from citrate and ATP, catalyzed by ATP-citrate lyase. Besides plants, the pathway for acetyl-CoA biosynthesis from cirate, illustrated here, also occurs in vertebrates. In vertebrates, de novo fatty acid biosynthesis and cholesterol genesis are cytosolic processes. The acetyl-CoA synthesized from citrate in the cytosol feeds into these processes.
